A KEGG organism pathway
Organism: Hymenobacter swuensis (Prokaryotes > Bacteria > Bacteroidota > Hymenobacter)
Genes are placed on KEGG's reference pathway by orthology. The organism may not use every step.

Reactions:
- 5-Fluoromuconolactone => 2-Maleylacetate. 5-Fluoromuconolactone + H2O <=> 2-Maleylacetate + Hydrofluoric acid (R08120, EC 3.1.1.45). Catalysed by carboxymethylenebutenolidase: Hsw_1519, Hsw_0888.
- 4-Fluoromuconolactone => 2-Maleylacetate. 4-Fluoromuconolactone + H2O <=> 2-Maleylacetate + Hydrofluoric acid (R08121, EC 3.1.1.45). Catalysed by carboxymethylenebutenolidase: Hsw_1519, Hsw_0888.

Name of this pathway: Fluorobenzoate degradation - Hymenobacter swuensis
KEGG pathway hsw00364
Class: Metabolism > Xenobiotics biodegradation and metabolism
